Tetrahydrofolate biosynthesis in Besnoitia besnoiti

Class: Cofactor biosynthesis. Proteins placed by automatic annotation (unreviewed entries).

Sub-pathway: 4-aminobenzoate from chorismate
Step 1 of 2: aminodeoxychorismate synthase (EC 2.6.1.85). Genes: BESB_066260 (A0A2A9MG07)
  chorismate + L-glutamine = 4-amino-4-deoxychorismate + L-glutamate [RHEA:11672]

Sub-pathway: 7,8-dihydrofolate from 2-amino-4-hydroxy-6-hydroxymethyl-7,8-dihydropteridine diphosphate and 4-aminobenzoate
Step 1 of 2: dihydropteroate synthase (EC 2.5.1.15); 2-amino-4-hydroxy-6-hydroxymethyldihydropteridine diphosphokinase (EC 2.7.6.3). Genes: BESB_002920 (A0A2A9MN72)
  (7,8-dihydropterin-6-yl)methyl diphosphate + 4-aminobenzoate = 7,8-dihydropteroate + diphosphate [RHEA:19949]
  6-hydroxymethyl-7,8-dihydropterin + ATP = (7,8-dihydropterin-6-yl)methyl diphosphate + AMP + H(+) [RHEA:11412]

Sub-pathway: 5,6,7,8-tetrahydrofolate from 7,8-dihydrofolate
Step 1 of 1: dihydrofolate reductase (EC 1.5.1.3); thymidylate synthase (EC 2.1.1.45). Genes: BESB_004440 (A0A2A9MPS7)
  (6S)-5,6,7,8-tetrahydrofolate + NADP(+) = 7,8-dihydrofolate + NADPH + H(+) [RHEA:15009]
  dUMP + (6R)-5,10-methylene-5,6,7,8-tetrahydrofolate = 7,8-dihydrofolate + dTMP [RHEA:12104]
